Oxidative phosphorylation in Allacma fusca

Class: Energy metabolism. Proteins placed by automatic annotation (unreviewed entries).

Other members. Genes: AFUS01_LOCUS4399 (A0A8J2J780)
